Organism: Glycine max
Source: MapMan bin assignment (PLAZA 5.0)

Genes assigned to this bin (57):
- Glyma.01G056400
- Glyma.01G196700
- Glyma.02G115000
- Glyma.02G270600
- Glyma.02G278000
- Glyma.03G125900
- Glyma.03G238600
- Glyma.05G205400
- Glyma.06G221500
- Glyma.06G231750
- Glyma.06G231800
- Glyma.07G204600
- Glyma.07G219600
- Glyma.07G235300
- Glyma.08G012300
- Glyma.08G262400
- Glyma.10G154900
- Glyma.10G205100
- Glyma.10G237100
- Glyma.10G274200
- Glyma.11G045000
- Glyma.12G158950
- Glyma.12G228366
- Glyma.13G103000
- Glyma.13G171400
- Glyma.13G171450
- Glyma.13G232300
- Glyma.13G271600
- Glyma.13G271650
- Glyma.14G036500
- Glyma.14G046400
- Glyma.15G080400
- Glyma.16G047700
- Glyma.17G056000
- Glyma.19G103800
- Glyma.19G128400
- Glyma.19G236000
- Glyma.20G017800
- Glyma.20G027000
- Glyma.20G042900
- Glyma.20G115800
- Glyma.20G185400
- Glyma.20G233400
- LOC100305911 (subtilisin CLE36-like protein)
- LOC100787506 (CLAVATA3/ESR (CLE)-related protein 34)
- LOC100790281 (CLAVATA3/ESR (CLE)-related protein 25)
- LOC100809315 (CLE13 protein)
- LOC102662349 (protein CLAVATA 3)
- LOC102665619 (CLAVATA3/ESR (CLE)-related protein 13)
- LOC102668116 (CLAVATA3/ESR (CLE)-related protein 25)
- LOC102668998 (protein FON2 SPARE1)
- LOC102669448 (protein CLAVATA 3)
- LOC112998575 (CLAVATA3/ESR (CLE)-related protein 13)
- LOC112998579 (CLAVATA3/ESR (CLE)-related protein 13)
- NIC1 (CLAVATA3/ESR (CLE)-related protein NIC1)
- RIC1 (CLE-related protein RIC1)
- RIC2 (CLE-related protein RIC2)

MapMan bin: Phytohormone action > signalling peptides > NCRP (non-cysteine-rich-peptide) category > CLE-peptide activity > CLE-precursor polypeptide
Identifier: 11.10.1.10.1
Parent bin: Phytohormone action > signalling peptides > NCRP (non-cysteine-rich-peptide) category > CLE-peptide activity
